UDP-N-acetyl-alpha-D-glucosamine biosynthesis in Eurypyga helias

Class: Nucleotide-sugar biosynthesis. Proteins placed by automatic annotation (unreviewed entries).

Sub-pathway: alpha-D-glucosamine 6-phosphate from D-fructose 6-phosphate
Step 1 of 1: glutamine--fructose-6-phosphate transaminase (isomerizing) (EC 2.6.1.16). Genes: N326_12644 (A0A093JAS8), N326_07556 (A0A093JBU0)
  D-fructose 6-phosphate + L-glutamine = D-glucosamine 6-phosphate + L-glutamate [RHEA:13237]
